Beta-alanine metabolism in Sarcophilus harrisii
Subsystem of 9305 (GEMsforTrophicLevels), a genome-scale metabolic model of Sarcophilus harrisii. It holds 15 reactions and 18 genes.

1. HMR_4078, EC 1.5.3.17
   H2O + O2 + spermine -> 3-amino-propanal + H2O2 + spermidine  (cytosol)
   Genes: SMOX

2. Aldehyde Dehydrogenase (NAD+) (HMR_4079), EC 1.2.1.3
   3-amino-propanal + H2O + NADP+ -> beta-alanine + 2 H+ + NADPH  (cytosol)
   Genes: ALDH2 or ALDH3A2 or ALDH7A1 or ALDH1B1 or ALDH9A1

3. HMR_7993, EC 1.2.1.3
   3-amino-propanal + H2O + NAD+ -> beta-alanine + 2 H+ + NADH  (cytosol)
   Genes: ALDH2 or ALDH3A2 or ALDH7A1 or ALDH1B1 or ALDH9A1

4. HMR_7991
   H2O + O2 + spermidine -> 1,3-diaminopropane + 4-aminobutanal + H2O2  (cytosol)

5. HMR_7992, EC 1.4.3.6, 1.4.3.21, 1.4.3.22
   1,3-diaminopropane + H2O + O2 -> 3-amino-propanal + H+ + H2O2 + NH3  (cytosol)
   Genes: AOC1 or LOC100916389

6. 1, 3-Diaminopropane:Oxygen Oxidoreductase (Deaminating) (13DAMPPOX), EC 1.4.3.6
   1,3-diaminopropane + H2O + O2 -> 3-amino-propanal + H2O2 + NH4+  (cytosol)
   Genes: AOC1 or LOC100916389
   Evidence: PMID 15035803, 8920635, 9653080

7. HMR_4689
   4-aminobutanal + H2O + NAD+ -> 4-aminobutyrate + 2 H+ + NADH  (cytosol)
   Genes: ALDH9A1

8. HMR_4174, EC 4.1.1.11, 4.1.1.15
   aspartate + H+ -> beta-alanine + CO2  (cytosol)
   Genes: GAD1 or GAD2
   Evidence: PMID 10411630, 12887686, 1516767, 2878977, 6387051, 6707648

9. HMR_4330, EC 2.6.1.55, 2.6.1.19
   3-oxopropanoate + glutamate <-> AKG + beta-alanine  (mitochondria)
   Genes: ABAT
   Evidence: PMID 10447691, 23842, 3113494, 3132542, 4154214, 4719123, 7851425

10. HMR_4427, EC 3.4.13.3, 3.4.13.20
   carnosine + H2O -> beta-alanine + histidine  (cytosol)
   Genes: CNDP2 or CNDP1
   Evidence: PMID 2334521, 4026801

11. HMR_4688, EC 1.2.1.3, 1.2.1.19
   4-aminobutanal + H2O + NAD+ -> 4-aminobutyrate + 2 H+ + NADH  (mitochondria)
   Genes: ALDH2 or ALDH3A2 or ALDH7A1 or ALDH1B1 or ALDH9A1
   Evidence: PMID 2925663, 8155713, 8269919, 8786138, 9417993

12. HMR_4735, EC 4.2.1.17
   acrylyl-CoA + H2O <-> 3-hydroxypropionyl-CoA  (mitochondria)
   Genes: ECHS1 and HADHA and EHHADH
   Evidence: PMID 10671535

13. 3-Hydroxyisobutyryl-Coenzyme A Hydrolase (3HPCOAHYD), EC 3.1.2.4
   H2O + 3-hydroxypropionyl-CoA -> CoA + H+ + hydracrylate  (cytosol)
   Genes: HIBCH
   Evidence: PMID 8824301

14. Beta-Aminopropion Aldehyde:NAD+ Oxidoreductase, Mitochondrial (BAMPPALDOXm), EC 1.5.1.12
   H2O + NAD+ + 3-amino-propanal -> beta-alanine + 2 H+ + NADH  (mitochondria)
   Genes: ALDH2 or ALDH1B1 or ALDH4A1

15. Propenoyl Coenzyme A Hydrolase, Peroxisomal (PRPNCOAHYDx), EC 4.2.1.17
   H2O + acrylyl-CoA -> 3-hydroxypropionyl-CoA  (peroxisome)
   Genes: EHHADH
   Evidence: PMID 8188243